EMBL GEMs Neomegalonema perideroedes DSM 15528: Arginine and proline metabolism
Organism: Neomegalonema perideroedes DSM 15528
33 reactions and 29 genes.
The model file names no subsystems; reactions are grouped by the subsystem or pathway that their identifiers have in BiGG, VMH, KEGG or MetaCyc, so a group may be only a fragment of its pathway.

1. Acetylornithine deacetylase (ACODA), EC 3.5.1.16
   N2-Acetyl-L-ornithine + H2O => Acetate + Ornithine  (cytosol)

2. Ornithine carbamoyltransferase (OCBT), EC 2.1.3.3
   Carbamoyl phosphate + Ornithine <=> L-Citrulline + H+ + Phosphate  (cytosol)
   Genes: WP_018632190.1

3. Argininosuccinate synthase (ARGSS), EC 6.3.4.5
   L-Aspartate + ATP + L-Citrulline => AMP + N(omega)-(L-Arginino)succinate + H+ + Diphosphate  (cytosol)
   Genes: WP_018632817.1 or WP_018633411.1

4. Argininosuccinate lyase (ARGSL), EC 4.3.2.1
   N(omega)-(L-Arginino)succinate <=> L-Arginine + Fumarate  (cytosol)
   Genes: WP_018631647.1 or WP_018633411.1

5. Arginine succinyltransferase (AST), EC 2.3.1.109
   L-Arginine + Succinyl-CoA => CoA + H+ + N2-Succinyl-L-arginine  (cytosol)

6. Succinylarginine dihydrolase (SADH), EC 3.5.3.23
   2 H+ + 2 H2O + N2-Succinyl-L-arginine => CO2 + 2 Ammonium + N2-Succinyl-L-ornithine  (cytosol)
   Genes: WP_018632189.1

7. Succinylornithine transaminase (SOTA), EC 2.6.1.81
   2-Oxoglutarate + N2-Succinyl-L-ornithine => L-Glutamate + N2-Succinyl-L-glutamate 5-semialdehyde  (cytosol)
   Genes: WP_018632189.1

8. N-acetylglutamate synthase (ACGS), EC 2.3.1.1
   Acetyl-CoA + L-Glutamate => N-Acetyl-L-glutamate + CoA + H+  (cytosol)
   Genes: WP_018632794.1

9. Acetylglutamate kinase (ACGK), EC 2.7.2.8
   N-Acetyl-L-glutamate + ATP => N-Acetyl-L-glutamyl 5-phosphate + ADP  (cytosol)
   Genes: WP_018631816.1

10. N-acetyl-g-glutamyl-phosphate reductase (AGPR), EC 1.2.1.38
   N-Acetyl-L-glutamate 5-semialdehyde + NADP+ + Phosphate <=> N-Acetyl-L-glutamyl 5-phosphate + H+ + NADPH  (cytosol)

11. Acetylornithine transaminase (ACOTA), EC 2.6.1.11
   N2-Acetyl-L-ornithine + 2-Oxoglutarate <=> N-Acetyl-L-glutamate 5-semialdehyde + L-Glutamate  (cytosol)
   Genes: WP_018632189.1

12. Glutamate 5-kinase (GLU5K), EC 2.7.2.11
   ATP + L-Glutamate => ADP + L-Glutamate 5-phosphate  (cytosol)
   Genes: WP_018632904.1

13. Glutamate-5-semialdehyde dehydrogenase (G5SD), EC 1.2.1.41
   L-Glutamate 5-phosphate + H+ + NADPH => L-Glutamate 5-semialdehyde + NADP+ + Phosphate  (cytosol)
   Genes: WP_018632903.1

14. L-glutamate 5-semialdehyde dehydratase (spontaneous) (G5SADs)
   L-Glutamate 5-semialdehyde => 1-Pyrroline-5-carboxylate + H+ + H2O  (cytosol)
   Genes: none (spontaneous)

15. 1-pyrroline-5-carboxylate dehydrogenase (P5CD), EC 1.5.1.12
   1-Pyrroline-5-carboxylate + 2 H2O + NAD+ => L-Glutamate + H+ + NADH  (cytosol)
   Genes: WP_026310422.1

16. Pyrroline-5-carboxylate reductase (P5CR), EC 1.5.1.2
   1-Pyrroline-5-carboxylate + 2 H+ + NADPH => NADP+ + L-Proline  (cytosol)
   Genes: WP_018634052.1

17. Proline dehydrogenase (PROD2), EC 1.5.99.8
   FAD + L-Proline => 1-Pyrroline-5-carboxylate + FADH2 + H+  (cytosol)
   Genes: WP_026310422.1

18. Pyrroline-5-carboxylate reductase(nadh) (P5CRx), EC 1.5.99.8
   1-Pyrroline-5-carboxylate + 2 H+ + NADH => NAD+ + L-Proline  (cytosol)
   Genes: WP_018634052.1

19. Succinylglutamic semialdehyde dehydrogenase (SGSAD), EC 1.2.1.71
   H2O + NAD+ + N2-Succinyl-L-glutamate 5-semialdehyde => 2 H+ + NADH + N2-Succinyl-L-glutamate  (cytosol)
   Genes: WP_018634256.1

20. Succinylglutamate desuccinylase (SGDS), EC 3.5.1.96
   H2O + N2-Succinyl-L-glutamate => L-Glutamate + Succinate  (cytosol)

21. Ornithine cyclodeaminase (ORNCD), EC 4.3.1.12
   Ornithine => Ammonium + L-Proline  (cytosol)
   Genes: WP_018633632.1

22. Ornithine Decarboxylase (ORNDC), EC 4.1.1.17
   H+ + Ornithine => CO2 + Putrescine  (cytosol)
   Genes: WP_018631290.1 or WP_018632305.1

23. Putrescine Transaminase (PTRCTA), EC 2.6.1.82
   2-Oxoglutarate + Putrescine => 4-Aminobutanal + L-Glutamate  (cytosol)

24. Aminobutyraldehyde dehydrogenase (ABUTD), EC 1.2.1.3
   4-Aminobutanal + H2O + NAD+ => 4-Aminobutanoate + 2 H+ + NADH  (cytosol)
   Genes: WP_018632923.1 or WP_018633950.1

25. 4-aminobutyrate transaminase (ABTA), EC 2.6.1.19
   4-Aminobutanoate + 2-Oxoglutarate => L-Glutamate + Succinic semialdehyde  (cytosol)
   Genes: WP_018632189.1 or WP_018632752.1

26. Succinate-semialdehyde dehydrogenase (NAD) (SSALx), EC 1.2.1.24
   H2O + NAD+ + Succinic semialdehyde => 2 H+ + NADH + Succinate  (cytosol)
   Genes: WP_018632564.1 or WP_018634099.1 or WP_018634153.1

27. Succinate-semialdehyde dehydrogenase (NADP) (SSALy), EC 1.2.1.79
   H2O + NADP+ + Succinic semialdehyde => 2 H+ + NADPH + Succinate  (cytosol)
   Genes: WP_018632564.1 or WP_018634099.1 or WP_018634153.1

28. Ornithine transaminase (ORNTA), EC 2.6.1.13
   2-Oxoglutarate + Ornithine => L-Glutamate + L-Glutamate 5-semialdehyde  (cytosol)
   Genes: WP_018632189.1

29. Agmatinase (AGMT), EC 3.5.3.11
   Agmatine + H2O => Putrescine + Urea  (cytosol)
   Genes: WP_018633282.1 or WP_083922910.1

30. Aminopeptidase (pro-gly) (AMPTASEPG)
   H2O + L-Prolinylglycine => Glycine + L-Proline  (cytosol)
   Genes: WP_018632375.1 or WP_018632619.1 or WP_018633012.1

31. Carbamoyl-phosphate synthase (glutamine-hydrolysing) (CBPS), EC 6.3.5.5
   2 ATP + L-Glutamine + H2O + Bicarbonate => 2 ADP + Carbamoyl phosphate + L-Glutamate + 2 H+ + Phosphate  (cytosol)
   Genes: WP_018632822.1 or WP_018634133.1 or (WP_018632822.1 and WP_018634133.1)

32. Glutathionylspermidine amidase (GSPMDA), EC 3.5.1.-, 3.5.1.78
   Glutathionylspermidine + H2O => Reduced glutathione + Spermidine  (cytosol)
   Genes: WP_018632258.1

33. Glutathionylspermidine synthetase (GSPMDS), EC 6.3.1.8, 6.3.1.9
   ATP + Reduced glutathione + Spermidine => ADP + Glutathionylspermidine + H+ + Phosphate  (cytosol)
   Genes: WP_018632258.1

Genes: WP_018632189.1, WP_018632752.1, WP_018632923.1, WP_018633950.1, WP_018631816.1, WP_018632794.1, WP_018633282.1, WP_083922910.1, WP_018632375.1, WP_018632619.1, WP_018633012.1, WP_018631647.1, WP_018633411.1, WP_018632817.1, WP_018632822.1, WP_018634133.1, WP_018632903.1, WP_018632904.1, WP_018632258.1, WP_018632190.1, WP_018633632.1, WP_018631290.1, WP_018632305.1, WP_026310422.1, WP_018634052.1, WP_018634256.1, WP_018632564.1, WP_018634099.1, WP_018634153.1